# Glycine, serine and threonine metabolism - Anaerococcus sp. AH8042_DFU013_CI05
KEGG pathway anz00260
Organism: Anaerococcus sp. AH8042_DFU013_CI05 (Prokaryotes > Bacteria > other Bacillota > Anaerococcus)
Projected from a reference pathway through KEGG orthologs, so not all of it need apply to this organism.
Only part of this genome's gene assignments is listed here.
Class: Metabolism > Amino acid metabolism

Serine is derived from 3-phospho-D-glycerate, an intermediate of glycolysis, and glycine is derived from serine. Threonine is an essential amino acid, which animals cannot synthesize. In bacteria and plants, threonine is derived from aspartate.

## Reactions
* Glycine <=> L-Serine. 5,10-Methylenetetrahydrofolate + Glycine + H2O <=> Tetrahydrofolate + L-Serine (R00945, EC 2.1.2.1). Catalysed by glycine hydroxymethyltransferase: glyA (ACKRLN_03140).
* L-Serine => Pyruvate. L-Serine <=> Pyruvate + Ammonia (R00220, EC 4.3.1.19). Catalysed by threonine dehydratase: ilvA (ACKRLN_00560).
* L-Threonine => 2-Oxobutanoate. L-Threonine <=> 2-Oxobutanoate + Ammonia (R00996, EC 4.3.1.19). Catalysed by threonine dehydratase: ilvA.
* 2-Phospho-D-glycerate <=> 3-Phospho-D-glycerate (R01518, EC 5.4.2.11). Catalysed by 2,3-bisphosphoglycerate-dependent phosphoglycerate mutase: gpmA (ACKRLN_08775).
